# Protein homeostasis > ubiquitin-proteasome system > N-degron pathways > Pro/N-degron pathway > GID ubiquitination complex > deubiquitinase component (GID6/UBP14)

Organism: Malus domestica
Source: MapMan bin assignment (PLAZA 5.0)

Genes assigned to this bin (2):
- MD11G1234900
- MD03G1217200

Identifier: 19.2.1.3.1.6
Parent bin: Protein homeostasis > ubiquitin-proteasome system > N-degron pathways > Pro/N-degron pathway > GID ubiquitination complex
